One subsystem of EMBL GEMs Roseovarius nanhaiticus DSM 29590, a genome-scale metabolic model of Roseovarius nanhaiticus DSM 29590: 15 reactions and 16 genes.
The model file names no subsystems; reactions are grouped by the subsystem or pathway that their identifiers have in BiGG, VMH, KEGG or MetaCyc, so a group may be only a fragment of its pathway.

1. Acetolactate synthase, EC 2.2.1.6
   H+ + 2 Pyruvate -> (S)-2-Acetolactate + CO2  (cytosol)
   Genes: WP_076530099.1 or (WP_076535140.1 and WP_076535141.1)

2. Ketol-acid reductoisomerase (2,3-dihydroxy-3-methylbutanoate), EC 1.1.1.86
   (R)-2,3-Dihydroxy-3-methylbutanoate + NADP+ <-> (S)-2-Acetolactate + H+ + NADPH  (cytosol)
   Genes: WP_076530727.1

3. Dihydroxy-acid dehydratase (2,3-dihydroxy-3-methylbutanoate), EC 4.2.1.9
   (R)-2,3-Dihydroxy-3-methylbutanoate -> 3-Methyl-2-oxobutanoate + H2O  (cytosol)
   Genes: WP_076530939.1

4. 2-isopropylmalate synthase, EC 2.3.3.13
   3-Methyl-2-oxobutanoate + Acetyl-CoA + H2O -> 3-Carboxy-3-hydroxy-4-methylpentanoate + CoA + H+  (cytosol)
   Genes: WP_076530111.1 or WP_076531674.1

5. 2-isopropylmalate hydratase, EC 4.2.1.33
   2-Isopropylmaleate + H2O <-> 3-Carboxy-3-hydroxy-4-methylpentanoate  (cytosol)
   Genes: WP_076530177.1 or WP_076531295.1 or (WP_076530173.1 and WP_076530177.1)

6. Valine transaminase, EC 2.6.1.6
   2-Oxoglutarate + L-Valine <-> 3-Methyl-2-oxobutanoate + L-Glutamate  (cytosol)
   Genes: WP_076530182.1 or WP_076530748.1

7. Isoleucine transaminase, EC 2.6.1.42
   2-Oxoglutarate + L-Isoleucine <-> (S)-3-Methyl-2-oxopentanoate + L-Glutamate  (cytosol)
   Genes: WP_076530182.1 or WP_076530748.1

8. Leucine transaminase (irreversible), EC 2.6.1.67
   4-Methyl-2-oxopentanoate + L-Glutamate -> 2-Oxoglutarate + L-Leucine  (cytosol)
   Genes: WP_076530182.1 or WP_076530748.1 or WP_076534781.1

9. 3-isopropylmalate dehydrogenase, EC 1.1.1.85
   3-Carboxy-2-hydroxy-4-methylpentanoate + NAD+ -> 3-Carboxy-4-methyl-2-oxopentanoate + H+ + NADH  (cytosol)
   Genes: WP_076535346.1

10. 2-Oxo-4-methyl-3-carboxypentanoate decarboxylation, EC 1.1.1.85
   3-Carboxy-4-methyl-2-oxopentanoate + H+ -> 4-Methyl-2-oxopentanoate + CO2  (cytosol)
   Genes: none (spontaneous)

11. 3-isopropylmalate dehydratase, EC 4.2.1.33
   3-Carboxy-2-hydroxy-4-methylpentanoate <-> 2-Isopropylmaleate + H2O  (cytosol)
   Genes: WP_076530177.1 or WP_076531295.1 or (WP_076530173.1 and WP_076530177.1)

12. L-threonine deaminase, EC 4.3.1.19
   L-Threonine -> 2-Oxobutanoate + Ammonium  (cytosol)
   Genes: WP_076532576.1 or WP_076533265.1

13. 2-aceto-2-hydroxybutanoate synthase, EC 2.2.1.6
   2-Oxobutanoate + H+ + Pyruvate -> (S)-2-Aceto-2-hydroxybutanoate + CO2  (cytosol)
   Genes: WP_076535140.1 and WP_076535141.1

14. Ketol-acid reductoisomerase (2-Acetolactate), EC 1.1.1.86
   (S)-2-Aceto-2-hydroxybutanoate + H+ + NADPH <-> (R)-2,3-Dihydroxy-3-methylpentanoate + NADP+  (cytosol)
   Genes: WP_076530727.1

15. Dihydroxy-acid dehydratase (2,3-dihydroxy-3-methylpentanoate), EC 4.2.1.9
   (R)-2,3-Dihydroxy-3-methylpentanoate -> (S)-3-Methyl-2-oxopentanoate + H2O  (cytosol)

Subsystem: Valine, leucine, and isoleucine metabolism